A KEGG organism pathway
Organism: Aggregatibacter actinomycetemcomitans D11S-1 (Prokaryotes > Bacteria > other Gammaproteobacteria > Aggregatibacter)
Genes are placed on KEGG's reference pathway by orthology. The organism may not use every step.

## Reactions
  2-Oxo-3-hydroxy-4-phosphobutanoate <=> O-Phospho-4-hydroxy-L-threonine. O-Phospho-4-hydroxy-L-threonine + 2-Oxoglutarate <=> 2-Oxo-3-hydroxy-4-phosphobutanoate + L-Glutamate (R05085, EC 2.6.1.52). Catalysed by phosphoserine aminotransferase: D11S_1791.
  Pyridoxine phosphate => Pyridoxal phosphate. Pyridoxine phosphate + Oxygen <=> Hydrogen peroxide + Pyridoxal phosphate (R00278, EC 1.4.3.5). Catalysed by pyridoxamine 5'-phosphate oxidase: D11S_0172.
  O-Phospho-4-hydroxy-L-threonine => 4-Hydroxy-L-threonine. O-Phospho-4-hydroxy-L-threonine + H2O <=> 4-Hydroxy-L-threonine + Orthophosphate (R05086, EC 4.2.3.1). Catalysed by threonine synthase: D11S_1500.
  Pyridoxal => Pyridoxal phosphate. ATP + Pyridoxal <=> ADP + Pyridoxal phosphate (R00174, EC 2.7.1.35). Catalysed by pyridoxine kinase: D11S_1180.
  Pyridoxal phosphate => Pyridoxal. Pyridoxal phosphate + H2O <=> Pyridoxal + Orthophosphate (R00173, EC 3.1.3.74). Catalysed by pyridoxal phosphatase: D11S_0036; sugar-phosphatase / pyridoxal phosphatase: D11S_0361.
  Pyridoxine <=> Pyridoxal. Pyridoxine + Oxygen <=> Pyridoxal + Hydrogen peroxide (R01711, EC 1.4.3.5). Catalysed by pyridoxamine 5'-phosphate oxidase: D11S_0172.
  Pyridoxine => Pyridoxine phosphate. ATP + Pyridoxine <=> ADP + Pyridoxine phosphate (R01909, EC 2.7.1.35). Catalysed by pyridoxine kinase: D11S_1180.
  Pyridoxine phosphate => Pyridoxine. Pyridoxine + Orthophosphate <=> Pyridoxine phosphate + H2O (R01911, EC 3.1.3.74). Catalysed by sugar-phosphatase / pyridoxal phosphatase: D11S_0361.
  Pyridoxamine phosphate => Pyridoxal phosphate. Pyridoxamine phosphate + H2O + Oxygen <=> Pyridoxal phosphate + Ammonia + Hydrogen peroxide (R00277, EC 1.4.3.5). Catalysed by pyridoxamine 5'-phosphate oxidase: D11S_0172.
  Pyridoxamine <=> Pyridoxal. Pyridoxamine + H2O + Oxygen <=> Pyridoxal + Ammonia + Hydrogen peroxide (R01710, EC 1.4.3.5). Catalysed by pyridoxamine 5'-phosphate oxidase: D11S_0172.
  Pyridoxamine => Pyridoxamine phosphate. ATP + Pyridoxamine <=> ADP + Pyridoxamine phosphate (R02493, EC 2.7.1.35). Catalysed by pyridoxine kinase: D11S_1180.

Name of this pathway: Vitamin B6 metabolism - Aggregatibacter actinomycetemcomitans D11S-1
KEGG pathway aat00750
Class: Metabolism > Metabolism of cofactors and vitamins
